Pathway: Nitrogen metabolism - Rhodoferax saidenbachensis
KEGG pathway rsb00910
Organism: Rhodoferax saidenbachensis (Prokaryotes > Bacteria > Betaproteobacteria > Rhodoferax)
Derived from the reference map by orthology, which does not show that the pathway is active here.
Only part of this genome's gene assignments is listed here.
Class: Metabolism > Energy metabolism

The biological process of the nitrogen cycle is a complex interplay among different microorganisms catalyzing different reactions, where nitrogen is found in various oxidation states ranging from +5 in nitrate to -3 in ammonia. The core nitrogen cycle involves four reduction pathways and two oxidation pathways. Nitrogen fixation is the process of reducing atmospheric molecular nitrogen to ammonia, a biologically useful reduced form incorporated into amino acids and other vital compounds. The ability of fixing atmospheric nitrogen by the nitrogenase enzyme complex is present in restricted prokaryotes (diazotrophs). The other reduction pathways are assimilatory nitrate reduction and dissimilatory nitrate reduction both for conversion to ammonia, and denitrification. Denitrification is a respiration in which nitrate or nitrite is reduced as a terminal electron acceptor under low oxygen or anoxic conditions, producing gaseous nitrogen compounds (N2, NO and N2O) to the atmosphere. The two oxidation pathways are nitrification and anaerobic ammonium oxidation (anammox). Nitrification is the oxidation of ammonia (NH3) with oxygen into nitrite followed by the oxidation of nitrite into nitrate. The first step is performed by ammonia-oxidizing microorganisms (e.g., Nitrosomonas and Nitrosococcus) and the second step by nitrite-oxidizing microorganisms (e.g., Nitrobacter). Anammox is a biochemical process of oxidizing ammonium (NH4+) into dinitrogen gas (N2) using nitrite as an electron acceptor. It occurs in the anammoxosome, a membrane bound compartment inside the cytoplasm, of anammox bacteria (e.g., Planctomycetes).

## Reactions
- Nitrate <=> Nitrite. Nitrite + Acceptor + H2O <=> Nitrate + Reduced acceptor (R00798, EC 1.7.99.-). Catalysed by assimilatory nitrate reductase catalytic subunit: RS694_14095.
- Carbamoyl phosphate => Carbamate. ATP + Carbamate <=> ADP + Carbamoyl phosphate (R01395, EC 2.7.2.2). Catalysed by carbamate kinase: RS694_13720.
- Ammonia => L-Glutamine. ATP + L-Glutamate + Ammonia <=> ADP + Orthophosphate + L-Glutamine (R00253, EC 6.3.1.2). Catalysed by glutamine synthetase: RS694_06770, RS694_08980.
- L-Glutamate <=> Ammonia. L-Glutamate + NADP+ + H2O <=> 2-Oxoglutarate + Ammonia + NADPH + H+ (R00248, EC 1.4.1.13). Catalysed by glutamate synthase (NADPH) large chain: RS694_16295; glutamate synthase (NADPH) small chain: gltD (RS694_16290).
- L-Glutamine => L-Glutamate. 2 L-Glutamate + NADP+ <=> L-Glutamine + 2-Oxoglutarate + NADPH + H+ (R00114, EC 1.4.1.13). Catalysed by glutamate synthase (NADPH) large chain: RS694_16295; glutamate synthase (NADPH) small chain: gltD.

## Other genes on the map
- RS694_14070: nitrate transporter [K15576]
- RS694_14075: nitrate ABC transporter, permease protein [K15577]
- RS694_14080: nitrate ABC transporter ATP-binding protein [K15578; EC 7.3.2.4]

## Modules complete in this genome
- Assimilatory nitrate reduction, nitrate => ammonia (M00531)
